Upstream protein: Cdk5rap3
Organism: Rattus norvegicus (translated from human by orthology)
Modification: phosphorylation
Evidence: text mining, prediction, high-throughput screens or automatic expansion of pathway diagrams; not curated as such by hand; the effect may be indirect

Proteins and sites reported downstream:
Gsk3b: Ser9 [REACH; PMID 29540196]